# Carubv10014485m.g targets

Organism: Capsella rubella
Source: PlantRegMap
Method: promoter motif matches that lie in conserved elements or pass the FunTFBS conservation filter

Targets with a functional binding site (FunTFBS) (45):
Carubv10001348m.g, Carubv10002510m.g, Carubv10002772m.g, Carubv10003808m.g, Carubv10004503m.g, Carubv10004523m.g, Carubv10004697m.g, Carubv10004816m.g, Carubv10006009m.g, Carubv10006250m.g, Carubv10007506m.g, Carubv10008286m.g, Carubv10008292m.g, Carubv10008359m.g, Carubv10009109m.g, Carubv10009210m.g, Carubv10009259m.g, Carubv10009270m.g, Carubv10009567m.g, Carubv10009702m.g, Carubv10011401m.g, Carubv10012642m.g, Carubv10012860m.g, Carubv10013176m.g, Carubv10013757m.g,
Carubv10013888m.g, Carubv10015998m.g, Carubv10016066m.g, Carubv10016104m.g, Carubv10016859m.g, Carubv10016900m.g, Carubv10017085m.g, Carubv10017894m.g, Carubv10018351m.g, Carubv10018901m.g, Carubv10018972m.g, Carubv10019078m.g, Carubv10020719m.g, Carubv10021631m.g, Carubv10021875m.g, Carubv10023089m.g, Carubv10023798m.g, Carubv10025681m.g, Carubv10027630m.g, Carubv10027967m.g

Targets with a motif in a conserved element (114):
Carubv10000158m.g, Carubv10000671m.g, Carubv10000923m.g, Carubv10001147m.g, Carubv10001448m.g, Carubv10001609m.g, Carubv10001626m.g, Carubv10001967m.g, Carubv10002037m.g, Carubv10002313m.g, Carubv10002538m.g, Carubv10002657m.g, Carubv10003659m.g, Carubv10003766m.g, Carubv10003977m.g, Carubv10004000m.g, Carubv10004127m.g, Carubv10004276m.g, Carubv10004528m.g, Carubv10004743m.g, Carubv10004861m.g, Carubv10005079m.g, Carubv10005226m.g, Carubv10005339m.g, Carubv10005696m.g,
Carubv10005753m.g, Carubv10006210m.g, Carubv10006530m.g, Carubv10006598m.g, Carubv10006660m.g, Carubv10006776m.g, Carubv10006778m.g, Carubv10007375m.g, Carubv10008120m.g, Carubv10008257m.g, Carubv10008367m.g, Carubv10008471m.g, Carubv10008828m.g, Carubv10009298m.g, Carubv10009358m.g, Carubv10009419m.g, Carubv10010035m.g, Carubv10010148m.g, Carubv10010193m.g, Carubv10010362m.g, Carubv10010904m.g, Carubv10011057m.g, Carubv10011084m.g, Carubv10011109m.g, Carubv10011299m.g,
Carubv10011476m.g, Carubv10012400m.g, Carubv10012512m.g, Carubv10012856m.g, Carubv10013180m.g, Carubv10013848m.g, Carubv10013929m.g, Carubv10014716m.g, Carubv10014876m.g, Carubv10014933m.g, Carubv10015228m.g, Carubv10015507m.g, Carubv10015861m.g, Carubv10016277m.g, Carubv10016566m.g, Carubv10016584m.g, Carubv10016865m.g, Carubv10017351m.g, Carubv10017432m.g, Carubv10017546m.g, Carubv10017676m.g, Carubv10017951m.g, Carubv10018709m.g, Carubv10019156m.g, Carubv10019305m.g,
Carubv10019456m.g, Carubv10019654m.g, Carubv10019973m.g, Carubv10020011m.g, Carubv10020019m.g, Carubv10020479m.g, Carubv10020679m.g, Carubv10021371m.g, Carubv10021462m.g, Carubv10021788m.g, Carubv10021974m.g, Carubv10021990m.g, Carubv10022129m.g, Carubv10022548m.g, Carubv10022847m.g, Carubv10022916m.g, Carubv10022970m.g, Carubv10023025m.g, Carubv10023292m.g, Carubv10023345m.g, Carubv10023397m.g, Carubv10023635m.g, Carubv10023640m.g, Carubv10023812m.g, Carubv10024813m.g,
Carubv10024874m.g, Carubv10024920m.g, Carubv10025225m.g, Carubv10025350m.g, Carubv10025485m.g, Carubv10025866m.g, Carubv10026027m.g, Carubv10026280m.g, Carubv10026370m.g, Carubv10027511m.g, Carubv10027753m.g, Carubv10028208m.g, Carubv10028346m.g, Carubv10028551m.g
